Xylan degradation in Paenibacillus xylanivorans

Class: Glycan degradation. Proteins placed by automatic annotation (unreviewed entries).

Other members. Genes: AMS66_16445 (A0A0M9BNX9), AMS66_02595 (A0A0M9BSS7), AMS66_20215 (A0A0N0UH88)
